Photosynthesis > photophosphorylation > chlororespiration > NADH dehydrogenase-like (NDH) complex > electron donor-binding subcomplex E
Miscanthus sinensis, MapMan bin assignment (PLAZA 5.0)

Identifier: 1.1.8.1.5
Parent bin: Photosynthesis > photophosphorylation > chlororespiration > NADH dehydrogenase-like (NDH) complex
Child terms with annotated genes: Photosynthesis > photophosphorylation > chlororespiration > NADH dehydrogenase-like (NDH) complex > electron donor-binding subcomplex E > component NdhS (2); Photosynthesis > photophosphorylation > chlororespiration > NADH dehydrogenase-like (NDH) complex > electron donor-binding subcomplex E > component NdhT (2); Photosynthesis > photophosphorylation > chlororespiration > NADH dehydrogenase-like (NDH) complex > electron donor-binding subcomplex E > component NdhU (2); Photosynthesis > photophosphorylation > chlororespiration > NADH dehydrogenase-like (NDH) complex > electron donor-binding subcomplex E > component NdhV (2)

Photosynthesis > photophosphorylation > chlororespiration > NADH dehydrogenase-like (NDH) complex > electron donor-binding subcomplex E > component NdhS (2):
Misin07G215700, Misin13G196100

Photosynthesis > photophosphorylation > chlororespiration > NADH dehydrogenase-like (NDH) complex > electron donor-binding subcomplex E > component NdhT (2):
Misin10G082500, MisinT194800

Photosynthesis > photophosphorylation > chlororespiration > NADH dehydrogenase-like (NDH) complex > electron donor-binding subcomplex E > component NdhU (2):
Misin15G113300 Misin14G097600

Photosynthesis > photophosphorylation > chlororespiration > NADH dehydrogenase-like (NDH) complex > electron donor-binding subcomplex E > component NdhV (2):
Misin04G352900, Misin03G330100
